# Carbohydrate metabolism > nucleotide sugar biosynthesis > UDP-D-galacturonic acid biosynthesis > UDP-D-glucuronic acid 4-epimerase

Organism: Oropetium thomaeum
Source: MapMan bin assignment (PLAZA 5.0)

Genes assigned to this bin (5):
Ot_Chr1_g04465, Ot_Chr2_g17282, Ot_Chr2_g24261, Ot_Chr4_g00700, Ot_Chr9_g14726

Identifier: 3.13.4.1
Parent bin: Carbohydrate metabolism > nucleotide sugar biosynthesis > UDP-D-galacturonic acid biosynthesis
